Pathway: beta-Alanine metabolism - Marasmius oreades (fairy-ring mushroom)
KEGG pathway more00410
Organism: Marasmius oreades (fairy-ring mushroom) (Eukaryotes > Fungi > Basidiomycetes > Agaricomycetes)
Projected from a reference pathway through KEGG orthologs, so not all of it need apply to this organism.
Class: Metabolism > Metabolism of other amino acids

Malonate semialdehyde pathway, propanoyl-CoA => acetyl-CoA (module M00013, complete in this genome):
1. Propanoyl-CoA <=> Propenoyl-CoA. Propanoyl-CoA + Oxygen <=> Propenoyl-CoA + Hydrogen peroxide (R12356, EC 1.3.3.6). Catalysed by acyl-CoA oxidase: E1B28_012162 (66081237).
2. Propenoyl-CoA <=> 3-Hydroxypropionyl-CoA. 3-Hydroxypropionyl-CoA <=> Propenoyl-CoA + H2O (R03045, EC 4.2.1.17, 4.2.1.-). Catalysed by enoyl-CoA hydratase: E1B28_010001 (66079077); multifunctional beta-oxidation protein: E1B28_011413 (66080488).
3. 3-Hydroxypropionyl-CoA <=> 3-Hydroxypropanoate. 3-Hydroxypropanoate + CoA <=> 3-Hydroxypropionyl-CoA + H2O (R03158, EC 3.1.2.4). Catalysed by 3-hydroxyisobutyryl-CoA hydrolase: E1B28_009202 (66078278).
4. 3-Hydroxypropanoate <=> 3-Oxopropanoate. 3-Hydroxypropanoate + NAD+ <=> 3-Oxopropanoate + NADH + H+ (R01608, EC 1.1.1.59). Catalysed by 3-hydroxyisobutyrate/3-hydroxypropionate dehydrogenase: E1B28_010121 (66079197).
5. 3-Oxopropanoate => Acetyl-CoA. 3-Oxopropanoate + CoA + NAD+ <=> Acetyl-CoA + CO2 + NADH + H+ (R00705, EC 1.2.1.18, 1.2.1.27). Catalysed by malonate-semialdehyde dehydrogenase (acetylating) / methylmalonate-semialdehyde dehydrogenase: E1B28_000899 (66069975). Alternatively: 3-Oxopropanoate + CoA + NADP+ <=> Acetyl-CoA + CO2 + NADPH + H+ (R00706, EC 1.2.1.18). Catalysed by malonate-semialdehyde dehydrogenase (acetylating) / methylmalonate-semialdehyde dehydrogenase: E1B28_000899.

Further reactions:
- beta-Alanine <=> 3-Oxopropanoate. beta-Alanine + 2-Oxoglutarate <=> 3-Oxopropanoate + L-Glutamate (R00908, EC 2.6.1.19). Catalysed by 4-aminobutyrate aminotransferase: E1B28_006312 (66075388).
- beta-Alanine => Pantothenate. ATP + (R)-Pantoate + beta-Alanine <=> AMP + Diphosphate + Pantothenate (R02473, EC 6.3.2.1). Catalysed by pantoate--beta-alanine ligase: E1B28_007381 (66076457).
- L-Aspartate => beta-Alanine. L-Aspartate <=> beta-Alanine + CO2 (R00489, EC 4.1.1.15). Catalysed by glutamate decarboxylase: E1B28_008487 (66077563), E1B28_008607 (66077683).
- Spermine => Spermidine + 3-Aminopropanal. Spermine + Oxygen + H2O <=> Spermidine + 3-Aminopropanal + Hydrogen peroxide (R09076, EC 1.5.3.16). Catalysed by polyamine oxidase: E1B28_005888 (66074964).
- 3-Aminopropanal => beta-Alanine. 3-Aminopropanal + NAD+ + H2O <=> beta-Alanine + NADH + H+ (R00904, EC 1.2.1.3, 1.2.1.5). Catalysed by aldehyde dehydrogenase (NAD+): E1B28_001181 (66070257), E1B28_002155 (66071231), E1B28_004448 (66073524), E1B28_005261 (66074337), E1B28_005280 (66074356), E1B28_005282 (66074358), E1B28_005629 (66074705), E1B28_006037 (66075113), E1B28_009454 (66078530), E1B28_010616 (66079692), E1B28_010618 (66079694), E1B28_013156 (66082231); aldehyde dehydrogenase (NAD(P)+): E1B28_009537 (66078613); aldehyde dehydrogenase family 7 member A1: E1B28_006610 (66075686).
- Spermidine => 1,3-Diaminopropane + 4-Aminobutyraldehyde. Spermidine + Oxygen + H2O <=> 1,3-Diaminopropane + 4-Aminobutyraldehyde + Hydrogen peroxide (R01914, EC 1.5.3.14). Catalysed by polyamine oxidase: E1B28_005888.
- 4-Aminobutyraldehyde => 4-Aminobutanoate. 4-Aminobutyraldehyde + NAD+ + H2O <=> 4-Aminobutanoate + NADH + H+ (R02549, EC 1.2.1.3). Catalysed by aldehyde dehydrogenase (NAD+): E1B28_001181, E1B28_002155, E1B28_004448, E1B28_005261, E1B28_005280, E1B28_005282, E1B28_005629, E1B28_006037, E1B28_009454, E1B28_010616, E1B28_010618, E1B28_013156; aldehyde dehydrogenase family 7 member A1: E1B28_006610.
- 1,3-Diaminopropane => 3-Aminopropanal. 1,3-Diaminopropane + Oxygen + H2O <=> 3-Aminopropanal + Ammonia + Hydrogen peroxide (R03139, EC 1.4.3.21). Catalysed by primary-amine oxidase: E1B28_004834 (66073910), E1B28_011653 (66080728).

Modules complete in this genome:
- Malonate semialdehyde pathway, propanoyl-CoA => acetyl-CoA (M00013)
